Pectin degradation in Thermoanaerobacterium thermosaccharolyticum DSM 571

Class: Glycan metabolism. Proteins placed by automatic annotation (unreviewed entries).

Sub-pathway: 2-dehydro-3-deoxy-D-gluconate from pectin
Step 4 of 5: 5-dehydro-4-deoxy-D-glucuronate isomerase (EC 5.3.1.17). Genes: kduI (Tthe_2383, D9TSJ3)
  5-dehydro-4-deoxy-D-glucuronate = 3-deoxy-D-glycero-2,5-hexodiulosonate [RHEA:23896]
